Heparin biosynthesis in Glossina austeni

Class: Glycan metabolism. Proteins placed by automatic annotation (unreviewed entries).

Member: heparosan-N-sulfate-glucuronate 5-epimerase (EC 5.1.3.17). Genes: GAUT050541 (A0A1A9VX68)
  [heparosan-N-sulfate](n) = [heparan-N-sulfate](n) [RHEA:20197]
Other members. Genes: GAUT024956 (A0A1A9V3X6)
